Cytoskeleton organisation > actin and tubulin folding > post-CCT Tubulin folding pathway > TFC tubulin folding cofactors > cofactor (TFC-B)
Spirodela polyrhiza, MapMan bin assignment (PLAZA 5.0)

Identifier: 20.3.3.1.2
Parent bin: Cytoskeleton organisation > actin and tubulin folding > post-CCT Tubulin folding pathway > TFC tubulin folding cofactors

Genes assigned to this bin (1):
- Spipo7G0040800
